# Photosynthesis > photophosphorylation > linear electron flow

Organism: Fragaria vesca
Source: MapMan bin assignment (PLAZA 5.0)

Photosynthesis > photophosphorylation > linear electron flow > ferredoxin electron carrier activities (5):
FvH4_3g24910, FvH4_5g28820, FvH4_4g15630, FvH4_2g09491, FvH4_5g21760

Photosynthesis > photophosphorylation > linear electron flow > ferredoxin-NADP reductase (FNR) activity (4):
- FvH4_1g11730
- FvH4_2g07870
- FvH4_4g22790
- FvH4_7g16190

Identifier: 1.1.5
Parent bin: Photosynthesis > photophosphorylation
Child terms with annotated genes: Photosynthesis > photophosphorylation > linear electron flow > ferredoxin electron carrier activities (5); Photosynthesis > photophosphorylation > linear electron flow > ferredoxin-NADP reductase (FNR) activity (4)
